Transport, Outer Membrane Porin in Neisseria gonorrhoeae FA 1090
Subsystem of EMBL GEMs Neisseria gonorrhoeae FA 1090, a genome-scale metabolic model of Neisseria gonorrhoeae FA 1090. It holds 52 reactions and 2 genes.
The model file names no subsystems; reactions are grouped by the subsystem or pathway that their identifiers have in BiGG, VMH, KEGG or MetaCyc, so a group may be only a fragment of its pathway.

- Acetate [extracellular space] ⇌ Acetate [periplasm]. Acetate transport via diffusion (extracellular to periplasm), encoded by YP_208604.1.
- Adenine [extracellular space] ⇌ Adenine [periplasm]. Adenine transport via diffusion (extracellular to periplasm), no gene assigned.
- L-Arginine [extracellular space] ⇌ L-Arginine [periplasm]. L-arginine transport via diffusion (extracellular to periplasm), no gene assigned.
- Butyrate (n-C4:0) [extracellular space] ⇌ Butyrate (n-C4:0) [periplasm]. Butyrate transport via diffusion (extracellular to periplasm), encoded by YP_208604.1.
- Calcium [extracellular space] ⇌ Calcium [periplasm]. Calcium (Ca+2) transport via diffusion (extracellular to periplasm) (EC 3.6.3.8), encoded by YP_208604.1.
- Choline [extracellular space] ⇌ Choline [periplasm]. Choline transport via diffusion (extracellular to periplasm), no gene assigned.
- Chloride [extracellular space] ⇌ Chloride [periplasm]. Chloride (Cl-1) transport via diffusion (extracellular to periplasm), encoded by YP_208604.1.
- CO2 [extracellular space] ⇌ CO2 [periplasm]. CO2 transport via diffusion (extracellular to periplasm), encoded by YP_208604.1.
- Co2+ [extracellular space] ⇌ Co2+ [periplasm]. Cobalt (Co+2) transport via diffusion (extracellular to periplasm), encoded by YP_208604.1.
- Cu2+ [extracellular space] ⇌ Cu2+ [periplasm]. Copper (Cu+2) transport via diffusion (extracellular to periplasm), encoded by YP_208604.1.
- D-Alanine [extracellular space] ⇌ D-Alanine [periplasm]. D-Alanine transport via diffusion (extracellular to periplasm), no gene assigned.
- Decanoate (n-C10:0) [extracellular space] ⇌ Decanoate (n-C10:0) [periplasm]. Decanoate transport via diffusion (extracellular to periplasm), no gene assigned.
- Ethanol [extracellular space] ⇌ Ethanol [periplasm]. Ethanol transport via diffusion (extracellular to periplasm), encoded by YP_208604.1.
- Fe2+ [extracellular space] ⇌ Fe2+ [periplasm]. Iron (II) transport via diffusion (extracellular to periplasm), encoded by YP_208604.1.
- Fe3+ [extracellular space] ⇌ Fe3+ [periplasm]. Iron (III) transport via diffusion (extracellular to periplasm), encoded by YP_208604.1.
- Formate [extracellular space] ⇌ Formate [periplasm]. Formate transport via diffusion (extracellular to periplasm), encoded by YP_208604.1.
- Sn-Glycero-3-phosphoethanolamine [extracellular space] ⇌ Sn-Glycero-3-phosphoethanolamine [periplasm]. Glycero-3-phosphoethanolamine transport via diffusion (extracellular to periplasm), no gene assigned.
- Glycerophosphoglycerol [extracellular space] ⇌ Glycerophosphoglycerol [periplasm]. Glycerophoglycerol transport via diffusion (extracellular to periplasm), no gene assigned.
- D-Gluconate [extracellular space] ⇌ D-Gluconate [periplasm]. D-gluconate transport via diffusion (extracellular to periplasm), no gene assigned.
- D-Glucuronate [extracellular space] ⇌ D-Glucuronate [periplasm]. D-glucuronat transport via diffusion (extracellular to periplasm), encoded by YP_208604.1.
- Glycerol 2-phosphate [extracellular space] ⇌ Glycerol 2-phosphate [periplasm]. Glycerol-2-phosphate transport via diffusion (extracellular to periplasm), no gene assigned.
- Glycerol 3-phosphate [extracellular space] ⇌ Glycerol 3-phosphate [periplasm]. Glycerol-3-phosphate transport via diffusion (extracellular to periplasm), no gene assigned.
- Glycolate [extracellular space] ⇌ Glycolate [periplasm]. Glycolate transport via diffusion (extracellular to periplasm), no gene assigned.
- Glycerol [extracellular space] ⇌ Glycerol [periplasm]. Glycerol transport via diffusion (extracellular to periplasm), encoded by YP_208604.1.
- H2O [extracellular space] ⇌ H2O [periplasm]. H2O transport via diffusion (extracellular to periplasm), encoded by YP_208604.1 or YP_208618.1 (can also be spontaneous).
- Hydrogen sulfide [extracellular space] ⇌ Hydrogen sulfide [periplasm]. H2s transport via diffusion (extracellular to periplasm), no gene assigned.
- H2 [extracellular space] ⇌ H2 [periplasm]. Hydrogen transport via diffusion (extracellular to periplasm), encoded by YP_208604.1.
- H+ [extracellular space] ⇌ H+ [periplasm]. Proton transport via diffusion (extracellular to periplasm), encoded by YP_208604.1.
- Hypoxanthine [extracellular space] ⇌ Hypoxanthine [periplasm]. Hypoxanthine transport via diffusion (extracellular to periplasm), encoded by YP_208604.1.
- L-Isoleucine [extracellular space] ⇌ L-Isoleucine [periplasm]. L-isoleucine transport via diffusion (extracellular to periplasm), encoded by YP_208604.1.
- Potassium [extracellular space] ⇌ Potassium [periplasm]. Potassium transport via diffusion (extracellular to periplasm), encoded by YP_208604.1.
- L-Leucine [extracellular space] ⇌ L-Leucine [periplasm]. L-leucine transport via diffusion (extracellular to periplasm), encoded by YP_208604.1.
- Methanol [extracellular space] ⇌ Methanol [periplasm]. Methanol transport via diffusion (extracellular to periplasm), encoded by YP_208604.1.
- Magnesium [extracellular space] ⇌ Magnesium [periplasm]. Magnesium (Mg+2) transport via diffusion (extracellular to periplasm), encoded by YP_208604.1.
- Nitrous oxide [extracellular space] ⇌ Nitrous oxide [periplasm]. Nitrious oxide transport via diffusion (extracellular to periplasm), no gene assigned.
- Sodium [extracellular space] ⇌ Sodium [periplasm]. Sodium transport via diffusion (extracellular to periplasm), encoded by YP_208604.1.
- Ammonium [extracellular space] ⇌ Ammonium [periplasm]. Ammonia transport via diffusion (extracellular to periplasm), encoded by YP_208604.1 (can also be spontaneous).
- Nickel [extracellular space] ⇌ Nickel [periplasm]. Nickel transport via diffusion (extracellular to periplasm), encoded by YP_208604.1.
- Nitrite [extracellular space] ⇌ Nitrite [periplasm]. Nitrite transport via diffusion (extracellular to periplasm), encoded by YP_208604.1.
- Nitrate [extracellular space] ⇌ Nitrate [periplasm]. Nitrate transport via diffusion (extracellular to periplasm), encoded by YP_208604.1.
- Octanoate (n-C8:0) [extracellular space] ⇌ Octanoate (n-C8:0) [periplasm]. Octanoate transport via diffusion (extracellular to periplasm), no gene assigned.
- Phosphate [extracellular space] ⇌ Phosphate [periplasm]. Phosphate transport via diffusion (extracellular to periplasm), encoded by YP_208604.1.
- Propionate (n-C3:0) [extracellular space] ⇌ Propionate (n-C3:0) [periplasm]. Propionate transport via diffusion, encoded by YP_208604.1.
- L-Prolinylglycine [extracellular space] ⇌ L-Prolinylglycine [periplasm]. L-Prolinylglycine transport via diffusion (extracellular to periplasm), no gene assigned.
- L-Proline [extracellular space] ⇌ L-Proline [periplasm]. L-proline transport via diffusion (extracellular to periplasm), no gene assigned.
- Pyruvate [extracellular space] ⇌ Pyruvate [periplasm]. Pyruvate transport via diffusion (extracellular to periplasm), encoded by YP_208604.1.
- L-Serine [extracellular space] ⇌ L-Serine [periplasm]. L-serine transport via diffusion (extracellular to periplasm), no gene assigned.
- Sulfite [extracellular space] ⇌ Sulfite [periplasm]. Sulfite transport via diffusion (extracellular to periplasm), encoded by YP_208604.1.
- Sulfate [extracellular space] ⇌ Sulfate [periplasm]. Sulfate transport via diffusion (extracellular to periplasm), encoded by YP_208604.1.
- L-Tryptophan [extracellular space] ⇌ L-Tryptophan [periplasm]. L-tryptophan transport via diffusion (extracellular to periplasm), no gene assigned.
- Thiosulfate [extracellular space] ⇌ Thiosulfate [periplasm]. Thiosulfate transport via diffusion (extracellular to periplasm), encoded by YP_208604.1.
- L-Valine [extracellular space] ⇌ L-Valine [periplasm]. L-valine transport via diffusion (extracellular to periplasm), encoded by YP_208604.1.